Nucleotide metabolism > purines > ribonucleotide (RN) anabolism > phosphoribosyldiphosphate 5-amidotransferase
Oryza sativa Kitaake, MapMan bin assignment (PLAZA 5.0)

Identifier: 6.1.1.1
Parent bin: Nucleotide metabolism > purines > ribonucleotide (RN) anabolism

Genes assigned to this bin (2):
- OsKitaake01g417400
- OsKitaake05g171100
